L-leucine biosynthesis in Xanthomonas hortorum pv. vitians

Class: Amino-acid biosynthesis. Proteins placed by automatic annotation (unreviewed entries).

Sub-pathway: L-leucine from 3-methyl-2-oxobutanoate
Step 1 of 4: 2-isopropylmalate synthase (EC 2.3.3.13). Genes: leuA (CFBP498_45750, A0A6V7FBU1)
  3-methyl-2-oxobutanoate + acetyl-CoA + H2O = (2S)-2-isopropylmalate + CoA + H(+) [RHEA:21524]
Step 2 of 4: 3-isopropylmalate dehydratase (EC 4.2.1.33). Genes: leuD1 (CFBP498_45780, A0A6V7FBG0), leuC (CFBP498_45790, A0A6V7FC04)
  (2R,3S)-3-isopropylmalate = (2S)-2-isopropylmalate [RHEA:32287]
Step 3 of 4: 3-isopropylmalate dehydrogenase (EC 1.1.1.85). Genes: leuB (CFBP498_45760, A0A6V7FB62)
  (2R,3S)-3-isopropylmalate + NAD(+) = 4-methyl-2-oxopentanoate + CO2 + NADH [RHEA:32271]
Step 4 of 4: branched-chain-amino-acid transaminase (EC 2.6.1.42). Genes: ilvE (CFBP498_17280, A0A6V7CV05)
  L-leucine + 2-oxoglutarate = 4-methyl-2-oxopentanoate + L-glutamate [RHEA:18321]
  L-valine + 2-oxoglutarate = 3-methyl-2-oxobutanoate + L-glutamate [RHEA:24813]
  L-isoleucine + 2-oxoglutarate = (S)-3-methyl-2-oxopentanoate + L-glutamate [RHEA:24801]
